Organism: Sphingomonas lenta. Proteins placed by automatic annotation (unreviewed entries).

Other members. Genes: CKY28_05100 (A0A2A2SHV4)

Pathway: GDP-alpha-D-mannose biosynthesis (nucleotide-sugar biosynthesis) in Sphingomonas lenta.
